Organism: Actinoplanes octamycinicus. Proteins placed by automatic annotation (unreviewed entries).

Sub-pathway: 7,8-dihydroneopterin triphosphate from GTP
Step 1 of 1: GTP cyclohydrolase I (EC 3.5.4.16). Genes: BJY16_001282 (A0A7W7M5L0)
  GTP + H2O = 7,8-dihydroneopterin 3'-triphosphate + formate + H(+) [RHEA:17473]

Pathway: 7,8-dihydroneopterin triphosphate biosynthesis (cofactor biosynthesis) in Actinoplanes octamycinicus.
